Steroid biosynthesis in Erithacus rubecula

Class: Lipid metabolism. Proteins placed by automatic annotation (unreviewed entries).

Other members. Genes: Cyp17a1 (ERIRUB_R06961, A0A7K7G3H9)
